One subsystem of EMBL GEMs Pedobacter luteus DSM 22385, a genome-scale metabolic model of Pedobacter luteus DSM 22385: 18 reactions and 19 genes.
The model file names no subsystems; reactions are grouped by the subsystem or pathway that their identifiers have in BiGG, VMH, KEGG or MetaCyc, so a group may be only a fragment of its pathway.

1. 3-deoxy-D-arabino-heptulosonate 7-phosphate synthetase, EC 2.5.1.54
   D-Erythrose 4-phosphate + H2O + Phosphoenolpyruvate => 2-Dehydro-3-deoxy-D-arabino-heptonate 7-phosphate + Phosphate  (cytosol)
   Genes: WP_079703910.1

2. 3-dehydroquinate synthase, EC 4.2.3.4
   2-Dehydro-3-deoxy-D-arabino-heptonate 7-phosphate => 3-Dehydroquinate + Phosphate  (cytosol)
   Genes: WP_079702402.1 or WP_079703434.1 or WP_079703909.1

3. 3-dehydroquinate dehydratase, irreversible, EC 4.2.1.10
   3-Dehydroquinate => 3-Dehydroshikimate + H2O  (cytosol)
   Genes: WP_079701276.1

4. Shikimate dehydrogenase, EC 1.1.1.282
   3-Dehydroshikimate + H+ + NADPH <=> NADP+ + Shikimate  (cytosol)
   Genes: WP_079703125.1

5. Shikimate kinase, EC 2.7.1.71
   ATP + Shikimate => ADP + H+ + Shikimate 5-phosphate  (cytosol)
   Genes: WP_079702402.1

6. 3-phosphoshikimate 1-carboxyvinyltransferase, EC 2.5.1.19
   Phosphoenolpyruvate + Shikimate 5-phosphate <=> 5-O-(1-Carboxyvinyl)-3-phosphoshikimate + Phosphate  (cytosol)
   Genes: WP_079703911.1

7. Chorismate synthase, EC 4.2.3.5
   5-O-(1-Carboxyvinyl)-3-phosphoshikimate => Chorismate + Phosphate  (cytosol)
   Genes: WP_079703912.1

8. Anthranilate synthase, EC 4.1.3.27
   Chorismate + L-Glutamine => Anthranilate + L-Glutamate + H+ + Pyruvate  (cytosol)
   Genes: WP_079701850.1 or WP_079702745.1 or WP_079702746.1 or (WP_079702745.1 and WP_079702746.1)

9. Anthranilate phosphoribosyltransferase, EC 2.4.2.18
   Anthranilate + 5-Phospho-alpha-D-ribose 1-diphosphate => Diphosphate + N-(5-Phospho-D-ribosyl)anthranilate  (cytosol)
   Genes: WP_079701850.1 or WP_079702746.1

10. Phosphoribosylanthranilate isomerase (irreversible), EC 5.3.1.24
   N-(5-Phospho-D-ribosyl)anthranilate => 1-(2-Carboxyphenylamino)-1-deoxy-D-ribulose 5-phosphate  (cytosol)
   Genes: WP_079702337.1

11. Indole-3-glycerol-phosphate synthase, EC 4.1.1.48
   1-(2-Carboxyphenylamino)-1-deoxy-D-ribulose 5-phosphate + H+ => C'-(3-Indolyl)-glycerol 3-phosphate + CO2 + H2O  (cytosol)
   Genes: WP_079702744.1 or WP_079702745.1

12. Tryptophan synthase (indoleglycerol phosphate), EC 4.2.1.20
   C'-(3-Indolyl)-glycerol 3-phosphate + L-Serine => Glyceraldehyde 3-phosphate + H2O + L-Tryptophan  (cytosol)
   Genes: WP_079701848.1 or (WP_079701848.1 and WP_079701849.1)

13. Tryptophan synthase (indoleglycerol phosphate), EC 4.2.1.20
   C'-(3-Indolyl)-glycerol 3-phosphate => Glyceraldehyde 3-phosphate + Indole  (cytosol)
   Genes: WP_079701848.1

14. Tryptophan synthase (indole), EC 4.2.1.20
   Indole + L-Serine => H2O + L-Tryptophan  (cytosol)
   Genes: WP_079701849.1

15. Phenylalanine transaminase, EC 2.6.1.9
   2-Oxoglutarate + L-Phenylalanine <=> L-Glutamate + Phenylpyruvate  (cytosol)
   Genes: WP_079701752.1 or WP_079702332.1 or WP_079703772.1

16. Tyrosine transaminase, EC 2.6.1.1, 2.6.1.5, 2.6.1.57
   2-Oxoglutarate + L-Tyrosine <=> 3-(4-Hydroxyphenyl)pyruvate + L-Glutamate  (cytosol)
   Genes: WP_079701752.1 or WP_079702332.1 or WP_079703772.1

17. Chorismate mutase, EC 5.4.99.5
   Chorismate => Prephenate  (cytosol)
   Genes: WP_079703910.1 or WP_079704023.1

18. Prephenate dehydratase, EC 4.2.1.91
   H+ + Prephenate => CO2 + H2O + Phenylpyruvate  (cytosol)
   Genes: WP_079704023.1

Subsystem: Tyrosine, Tryptophan, and Phenylalanine Metabolism